Organism: Helicobacter bilis ATCC 43879
Category: Metabolite Pathway / Metabolic
Propagated by homology from SMP0000992

Description
The biosynthesis of threonine starts with L-aspartic acid being phosphorylated by an ATP driven Aspartate kinase resulting in an a release of an ADP and an L-aspartyl-4-phosphate. This compound interacts with a hydrogen ion through an NADPH driven aspartate semialdehyde dehydrogenase resulting in the release of a phosphate, an NADP and a L-aspartate-semialdehyde.The latter compound interacts with a hydrogen ion through a NADPH driven aspartate kinase / homoserine dehydrogenase resulting in the release of an NADP and a L-homoserine. L-homoserine is phosphorylated through an ATP driven homoserine kinase resulting in the release of an ADP, a hydrogen ion and a O-phosphohomoserine. The latter compound then interacts with a water molecule threonine synthase resulting in the release of a phosphate and an L-threonine.

Genes in the diagram
HRAG_01805, asd, thrB, HRAG_00242, dapA

Compounds and other labels in the diagram
Adenosine diphosphate; Adenosine triphosphate; Aspartate; Hydrogen Ion; L-2,3-Dihydrodipicolinate; L-Aspartate-semialdehyde; L-Aspartic acid; L-Aspartyl-4-phosphate; L-Homoserine; L-Threonine; NADP; NADPH; O-Phosphohomoserine; Phosphate; Pyruvic acid; Water

Pathway: Secondary Metabolites: Threonine Biosynthesis from Aspartate (SMP0448665)